Response to submergence

Organism: Brassica juncea
Source: Plant Reactome R-BJU-9030860; GO: response to water (GO:0009415)

Inferred computationally, by protein orthology, from the curated rice pathway; names of forms and residue numbers follow that pathway's proteins.

Parent pathway: Responses to stimuli: abiotic stimuli and stresses
Contains the pathways:
- Underwater shoot and internode elongation

Participating genes (sub-pathways included) (6): BjuA06g27860S, BjuA07g23910S, BjuA07g25630S, BjuA07g32710S, BjuB03g51310S, BjuB06g15900S